CTP biosynthesis via de novo pathway in Brachyspira hyodysenteriae ATCC 27164

Class: Pyrimidine metabolism. Proteins placed by automatic annotation (unreviewed entries).

Sub-pathway: UDP from UMP (UMPK route)
Step 1 of 1: UMP kinase (EC 2.7.4.22). Genes: pyrH (BHYOB78_02050, A0A3B6VPI3)
  UMP + ATP = UDP + ADP [RHEA:24400]

Sub-pathway: CTP from UDP
Step 2 of 2: CTP synthase (glutamine hydrolyzing) (EC 6.3.4.2). Genes: pyrG (BHYOB78_11510, A0A3B6W033)
  UTP + L-glutamine + ATP + H2O = CTP + L-glutamate + ADP + phosphate + 2 H(+) [RHEA:26426]
  L-glutamine + H2O = L-glutamate + NH4(+) [RHEA:15889]
  UTP + NH4(+) + ATP = CTP + ADP + phosphate + 2 H(+) [RHEA:16597]
